Pathway: Glycolysis / Gluconeogenesis - Bartonella ancashensis
KEGG pathway banc00010
Organism: Bartonella ancashensis (Prokaryotes > Bacteria > Alphaproteobacteria > Bartonella)
Projected from a reference pathway through KEGG orthologs, so not all of it need apply to this organism.
Class: Metabolism > Carbohydrate metabolism

Glycolysis is the process of converting glucose into pyruvate and generating small amounts of ATP (energy) and NADH (reducing power). It is a central pathway that produces important precursor metabolites: six-carbon compounds of glucose-6P and fructose-6P and three-carbon compounds of glycerone-P, glyceraldehyde-3P, glycerate-3P, phosphoenolpyruvate, and pyruvate. Acetyl-CoA, another important precursor metabolite, is produced by oxidative decarboxylation of pyruvate. When the enzyme genes of this pathway are examined in completely sequenced genomes, the reaction steps of three-carbon compounds from glycerone-P to pyruvate form a conserved core module, which is found in almost all organisms and which sometimes contains operon structures in bacterial genomes. Gluconeogenesis is a synthesis pathway of glucose from noncarbohydrate precursors. It is essentially a reversal of glycolysis with minor variations of alternative paths.

## Pyruvate oxidation, pyruvate => acetyl-CoA (module M00307, complete in this genome)
Step 1: Pyruvate + Thiamin diphosphate => 2-(alpha-Hydroxyethyl)thiamine diphosphate. Pyruvate + Thiamin diphosphate <=> 2-(alpha-Hydroxyethyl)thiamine diphosphate + CO2 (R00014, EC 1.2.4.1). Catalysed by pyruvate dehydrogenase E1 component subunit alpha: PU02_1124; pyruvate dehydrogenase E1 component subunit beta: PU02_1123.
Step 2: 2-(alpha-Hydroxyethyl)thiamine diphosphate + Enzyme N6-(lipoyl)lysine <=> [Dihydrolipoyllysine-residue acetyltransferase] S-acetyldihydrolipoyllysine + Thiamin diphosphate (R03270, EC 1.2.4.1). Catalysed by pyruvate dehydrogenase E1 component subunit alpha: PU02_1124; pyruvate dehydrogenase E1 component subunit beta: PU02_1123.
Step 3: [Dihydrolipoyllysine-residue acetyltransferase] S-acetyldihydrolipoyllysine <=> Acetyl-CoA + Enzyme N6-(dihydrolipoyl)lysine. Acetyl-CoA + Enzyme N6-(dihydrolipoyl)lysine <=> CoA + [Dihydrolipoyllysine-residue acetyltransferase] S-acetyldihydrolipoyllysine (R02569, EC 2.3.1.12). Catalysed by pyruvate dehydrogenase E2 component (dihydrolipoyllysine-residue acetyltransferase): PU02_1122.
  Alternative to steps 1-3: Pyruvate => Acetyl-CoA. Pyruvate + CoA + NAD+ <=> Acetyl-CoA + CO2 + NADH + H+ (R00209, EC 1.2.1.104). Catalysed by pyruvate dehydrogenase E1 component subunit alpha: PU02_1124; pyruvate dehydrogenase E1 component subunit beta: PU02_1123; dihydrolipoyl dehydrogenase: PU02_1121, PU02_0430; pyruvate dehydrogenase E2 component (dihydrolipoyllysine-residue acetyltransferase): PU02_1122.
Step 4: Enzyme N6-(dihydrolipoyl)lysine <=> Enzyme N6-(lipoyl)lysine. Enzyme N6-(dihydrolipoyl)lysine + NAD+ <=> Enzyme N6-(lipoyl)lysine + NADH + H+ (R07618, EC 1.8.1.4). Catalysed by dihydrolipoyl dehydrogenase: PU02_1121, PU02_0430.

## Gluconeogenesis, oxaloacetate => fructose-6P (module M00003, partly present)
Step 1: Oxaloacetate => Phosphoenolpyruvate. Reaction R00431 or R00726 or R00341. No gene is listed for this step.
Step 2: Phosphoenolpyruvate <=> 2-Phospho-D-glycerate. 2-Phospho-D-glycerate <=> Phosphoenolpyruvate + H2O (R00658, EC 4.2.1.11). Catalysed by enolase 1/2/3: PU02_1127.
Step 3: 2-Phospho-D-glycerate <=> 3-Phospho-D-glycerate (R01518, EC 5.4.2.11). Catalysed by 2,3-bisphosphoglycerate-dependent phosphoglycerate mutase: PU02_0711.
Step 4: 3-Phospho-D-glycerate <=> 3-Phospho-D-glyceroyl phosphate. ATP + 3-Phospho-D-glycerate <=> ADP + 3-Phospho-D-glyceroyl phosphate (R01512, EC 2.7.2.3). Catalysed by phosphoglycerate kinase: PU02_0322.
Step 5: 3-Phospho-D-glyceroyl phosphate <=> D-Glyceraldehyde 3-phosphate. D-Glyceraldehyde 3-phosphate + Orthophosphate + NAD+ <=> 3-Phospho-D-glyceroyl phosphate + NADH + H+ (R01061, EC 1.2.1.12). Catalysed by glyceraldehyde 3-phosphate dehydrogenase (phosphorylating): PU02_0323.
Step 6: D-Glyceraldehyde 3-phosphate <=> Glycerone phosphate (R01015, EC 5.3.1.1). Catalysed by triosephosphate isomerase (TIM): PU02_1131.
Step 7: Glycerone phosphate + D-Glyceraldehyde 3-phosphate <=> D-Fructose 1,6-bisphosphate. D-Fructose 1,6-bisphosphate <=> Glycerone phosphate + D-Glyceraldehyde 3-phosphate (R01068, EC 4.1.2.13). Catalysed by fructose-bisphosphate aldolase, class I: PU02_0321.
Step 8: D-Fructose 1,6-bisphosphate => D-Fructose 6-phosphate. D-Fructose 1,6-bisphosphate + H2O <=> D-Fructose 6-phosphate + Orthophosphate (R00762, EC 3.1.3.11). Catalysed by fructose-1,6-bisphosphatase II / sedoheptulose-1,7-bisphosphatase: PU02_0905.

## Further reactions
  alpha-D-Glucose 6-phosphate <=> D-Fructose 6-phosphate (R13199, EC 5.3.1.9). Catalysed by glucose-6-phosphate isomerase: PU02_0007.
  alpha-D-Glucose 6-phosphate <=> beta-D-Glucose 6-phosphate (R02739, EC 5.3.1.9). Catalysed by glucose-6-phosphate isomerase: PU02_0007.
  alpha-D-Glucose 6-phosphate <=> beta-D-Fructose 6-phosphate (R02740, EC 5.3.1.9). Catalysed by glucose-6-phosphate isomerase: PU02_0007.
  Pyruvate <=> Phosphoenolpyruvate. ATP + Pyruvate + Orthophosphate <=> AMP + Phosphoenolpyruvate + Diphosphate (R00206, EC 2.7.9.1). Catalysed by pyruvate, orthophosphate dikinase: PU02_1229.
  Acetate => Acetyl-CoA. ATP + Acetate + CoA <=> AMP + Diphosphate + Acetyl-CoA (R00235, EC 6.2.1.1). Catalysed by acetyl-CoA synthetase: PU02_0355.
  Acetaldehyde <=> Acetate. Acetaldehyde + NAD+ + H2O <=> Acetate + NADH + H+ (R00710, EC 1.2.1.3). Catalysed by aldehyde dehydrogenase (NAD+): PU02_0022.
  D-Glucose 1-phosphate <=> alpha-D-Glucose 6-phosphate (R00959, EC 5.4.2.2). Catalysed by phosphoglucomutase: PU02_0182.

## Compounds on the reference map, across all species
Pyruvate; Acetyl-CoA; D-Glucose; Acetate; Oxaloacetate; Thiamin diphosphate; Phosphoenolpyruvate; Acetaldehyde; D-Fructose 6-phosphate; D-Glucose 1-phosphate; Glycerone phosphate; D-Glyceraldehyde 3-phosphate; (S)-Lactate; 3-Phospho-D-glycerate; beta-D-Glucose; 3-Phospho-D-glyceroyl phosphate; alpha-D-Glucose; D-Fructose 1,6-bisphosphate; Ethanol; 2-Phospho-D-glycerate; alpha-D-Glucose 6-phosphate; 2,3-Bisphospho-D-glycerate; beta-D-Glucose 6-phosphate; Salicin; 2-(alpha-Hydroxyethyl)thiamine diphosphate; Arbutin; Arbutin 6-phosphate; Salicin 6-phosphate; Enzyme N6-(lipoyl)lysine; Enzyme N6-(dihydrolipoyl)lysine; [Dihydrolipoyllysine-residue acetyltransferase] S-acetyldihydrolipoyllysine

## Modules complete in this genome
  Pyruvate oxidation, pyruvate => acetyl-CoA (M00307)

## Related pathways
  Citrate cycle (TCA cycle); Pentose phosphate pathway; Starch and sucrose metabolism; Pyruvate metabolism; Propanoate metabolism; Carbon fixation by Calvin cycle
